# Phytohormone action > gibberellin

Organism: Capsicum annuum
Source: MapMan bin assignment (PLAZA 5.0)

Phytohormone action > gibberellin > biosynthesis (19):
- CAN.G1078.5
- CAN.G1187.3
- CAN.G140.38
- CAN.G1519.1
- CAN.G1549.6
- CAN.G1551.6
- CAN.G1561.6
- CAN.G201.14
- CAN.G28.12
- CAN.G371.84
- CAN.G395.26
- CAN.G438.99
- CAN.G503.9
- CAN.G514.9
- CAN.G681.60
- CAN.G681.62
- CAN.G710.22
- CAN.G845.32
- CAN.G943.58

Phytohormone action > gibberellin > perception and signal transduction (9):
CAN.G1006.22 CAN.G134.228 CAN.G1036.3 CAN.G1621.8 CAN.G790.73 CAN.G1466.1 CAN.G473.127 CAN.G222.4 CAN.G242.18

Phytohormone action > gibberellin > modification and degradation (10):
CAN.G135.29 CAN.G874.61 CAN.G1003.3 CAN.G904.22 CAN.G375.92 CAN.G1003.2 CAN.G1038.1 CAN.G756.37 CAN.G660.26 CAN.G176.5

Phytohormone action > gibberellin > transport (1):
CAN.G656.18

Identifier: 11.6
Parent bin: Phytohormone action
Child terms with annotated genes: Phytohormone action > gibberellin > biosynthesis (19); Phytohormone action > gibberellin > perception and signal transduction (9); Phytohormone action > gibberellin > modification and degradation (10); Phytohormone action > gibberellin > transport (1)
